Urea degradation in Pseudomonas segetis

Class: Nitrogen metabolism. Proteins placed by automatic annotation (unreviewed entries).

Sub-pathway: CO(2) and NH(3) from urea (urease route)
Step 1 of 1: urease (EC 3.5.1.5). Genes: ureB (SAMN05216255_2246, A0A239DHS1), ureA (SAMN05216255_2243, A0A239DHY6), ureC (SAMN05216255_2247, A0A239DIG9)
  urea + 2 H2O + H(+) = hydrogencarbonate + 2 NH4(+) [RHEA:20557]
